Organism: Paxillus involutus ATCC 200175. Proteins placed by automatic annotation (unreviewed entries).

Sub-pathway: D-glucuronate from myo-inositol
Step 1 of 1: inositol oxygenase (EC 1.13.99.1). Genes: PAXINDRAFT_171640 (A0A0C9ST13)
  myo-inositol + O2 = D-glucuronate + H2O + H(+) [RHEA:23696]

Pathway: myo-inositol degradation into D-glucuronate (polyol metabolism) in Paxillus involutus ATCC 200175.
